Molybdopterin biosynthesis in Nakamurella antarctica

Class: Cofactor biosynthesis. Proteins placed by automatic annotation (unreviewed entries).

Member: molybdopterin molybdotransferase (EC 2.10.1.1). Genes: EH165_02780 (A0A3G8ZIM0), EH165_03165 (A0A3G8ZQ09)
  adenylyl-molybdopterin + molybdate = Mo-molybdopterin + AMP + H(+) [RHEA:35047]
Member: GTP 3',8-cyclase (EC 4.1.99.22). Genes: moaA (EH165_02865, A0A3G8ZJ84)
  GTP + AH2 + S-adenosyl-L-methionine = (8S)-3',8-cyclo-7,8-dihydroguanosine 5'-triphosphate + 5'-deoxyadenosine + L-methionine + A + H(+) [RHEA:49576]
Member: cyclic pyranopterin monophosphate synthase (EC 4.6.1.17). Genes: moaC (EH165_02840, A0A3G8ZRX1)
  (8S)-3',8-cyclo-7,8-dihydroguanosine 5'-triphosphate = cyclic pyranopterin phosphate + diphosphate [RHEA:49580]
Other members. Genes: EH165_03135 (A0A3G8ZS13)
